Organism: Candidatus Scalindua japonica. Proteins placed by automatic annotation (unreviewed entries).

Sub-pathway: beta-alanine from L-aspartate
Step 1 of 1: aspartate 1-decarboxylase (EC 4.1.1.11). Genes: panD (SCALIN_C16_0017, A0A286TYG4)
  L-aspartate + H(+) = beta-alanine + CO2 [RHEA:19497]

Sub-pathway: (R)-pantothenate from (R)-pantoate and beta-alanine
Step 1 of 1: pantoate--beta-alanine ligase (AMP-forming) (EC 6.3.2.1). Genes: panC (SCALIN_C16_0018, A0A286TYK1)
  (R)-pantoate + beta-alanine + ATP = (R)-pantothenate + AMP + diphosphate + H(+) [RHEA:10912]

Pathway: (R)-pantothenate biosynthesis (cofactor biosynthesis) in Candidatus Scalindua japonica.
